# Cationic antimicrobial peptide (CAMP) resistance - Mucilaginibacter jinjuensis
KEGG pathway mjj01503
Organism: Mucilaginibacter jinjuensis (Prokaryotes > Bacteria > Bacteroidota > Mucilaginibacter)
The steps and any description are KEGG's general ones. This genome's genes are matched to them by orthology.
Class: Human Diseases > Drug resistance: antimicrobial

Cationic antimicrobial peptides (CAMPs) play an important role in host defense against microbial infection and are key components of the innate immune response. These are found among all classes of life ranging from prokaryotes to humans. In addition to the natural peptides, thousands of synthetic variants have been produced. CAMPs weaken the integrity of the bacterial inner and outer membranes and subsequently kill bacterial cells. On the other hand, bacteria have developed a number of mechanisms against CAMPs. These resistance mechanisms include decreased affinity to CAMPs by substitution of anionic cell surface constituents with cationic molecules; biosynthesis and crosslinking of cell envelope components; external trapping mechanisms that bind or neutralize the CAMPs by direct secretion of proteins, or the release of CAMPs binding molecules from the host cell surface; membrane efflux pumps; and production of peptidases.

## Interactions and regulation (reference wiring, genes placed by orthology)
Key: -> activation, -| inhibition, => induced expression, =| repressed expression, --- binding, -+- dissociation, ..> indirect effect, -/- lost interaction, ... state change.
PQO05_09670 [acrA] group (PQO05_09670 [acrA], PQO05_10425 [acrA], PQO05_11540 [acrA], PQO05_14270 [acrA], PQO05_15065 [acrA], PQO05_16815 [acrA], PQO05_20900 [acrA], PQO05_23775 [acrA], PQO05_24795 [acrA]) --- PQO05_09675 [acrB] group (PQO05_09675 [acrB], PQO05_09680 [acrB], PQO05_10420 [acrB], PQO05_11545 [acrB], PQO05_14275 [acrB], PQO05_15070 [acrB], PQO05_16810 [acrB], PQO05_20435 [acrB], PQO05_20905 [acrB], PQO05_23780 [acrB], PQO05_24790 [acrB])
the complex of PQO05_09670 [acrA] group + PQO05_09675 [acrB] group --- PQO05_00495 [tolC] group (PQO05_00495 [tolC], PQO05_01135 [tolC], PQO05_10415 [tolC], PQO05_14425 [tolC], PQO05_15060 [tolC], PQO05_16220 [tolC], PQO05_17490 [tolC], PQO05_20910 [tolC], PQO05_22565 [tolC], PQO05_23785 [tolC], PQO05_24785 [tolC])
lpxA -> KDO2-lipid A

## Genes
PQO05_20465: N-acetylmuramoyl-L-alanine amidase [K01448; EC 3.5.1.28]
PQO05_09670: efflux RND transporter periplasmic adaptor subunit [K03585]
PQO05_10425: efflux RND transporter periplasmic adaptor subunit [K03585]
PQO05_11540: efflux RND transporter periplasmic adaptor subunit [K03585]
PQO05_14270: efflux RND transporter periplasmic adaptor subunit [K03585]
PQO05_15065: efflux RND transporter periplasmic adaptor subunit [K03585]
PQO05_16815: efflux RND transporter periplasmic adaptor subunit [K03585]
PQO05_20900: efflux RND transporter periplasmic adaptor subunit [K03585]
PQO05_23775: efflux RND transporter periplasmic adaptor subunit [K03585]
PQO05_24795: efflux RND transporter periplasmic adaptor subunit [K03585]
PQO05_09675: efflux RND transporter permease subunit [K18138]
PQO05_09680: efflux RND transporter permease subunit [K18138]
PQO05_10420: efflux RND transporter permease subunit [K18138]
PQO05_11545: efflux RND transporter permease subunit [K18138]
PQO05_14275: efflux RND transporter permease subunit [K18138]
PQO05_15070: multidrug efflux RND transporter permease subunit [K18138]
PQO05_16810: efflux RND transporter permease subunit [K18138]
PQO05_20435: efflux RND transporter permease subunit [K18138]
PQO05_20905: efflux RND transporter permease subunit [K18138]
PQO05_23780: efflux RND transporter permease subunit [K18138]
PQO05_24790: efflux RND transporter permease subunit [K18138]
PQO05_00495: TolC family protein [K12340]
PQO05_01135: TolC family protein [K12340]
PQO05_10415: TolC family protein [K12340]
PQO05_14425: TolC family protein [K12340]
PQO05_15060: TolC family protein [K12340]
PQO05_16220: TolC family protein [K12340]
PQO05_17490: TolC family protein [K12340]
PQO05_20910: TolC family protein [K12340]
PQO05_22565: TolC family protein [K12340]
PQO05_23785: TolC family protein [K12340]
PQO05_24785: TolC family protein [K12340]
lpxA (PQO05_00330): acyl-ACP--UDP-N-acetylglucosamine O-acyltransferase [K00677; EC 2.3.1.129]
